Peptidoglycan biosynthesis in Stenotrophomonas chelatiphaga

Class: Cell wall biogenesis. Proteins placed by automatic annotation (unreviewed entries).

Member: D-alanine--D-alanine ligase (EC 6.3.2.4). Genes: ddl (ABB28_06255, A0A0R0DC96)
  2 D-alanine + ATP = D-alanyl-D-alanine + ADP + phosphate + H(+) [RHEA:11224]
Member: UDP-N-acetylmuramate dehydrogenase (EC 1.3.1.98). Genes: murB (ABB28_00350, A0A0R0D624)
  UDP-N-acetyl-alpha-D-muramate + NADP(+) = UDP-N-acetyl-3-O-(1-carboxyvinyl)-alpha-D-glucosamine + NADPH + H(+) [RHEA:12248]
Member: UDP-N-acetylmuramate--L-alanine ligase (EC 6.3.2.8). Genes: murC (ABB28_06250, A0A0R0D8R6)
  UDP-N-acetyl-alpha-D-muramate + L-alanine + ATP = UDP-N-acetyl-alpha-D-muramoyl-L-alanine + ADP + phosphate + H(+) [RHEA:23372]
Member: UDP-N-acetylmuramoyl-L-alanyl-D-glutamate--2,6-diaminopimelate ligase (EC 6.3.2.13). Genes: murE (ABB28_06225, A0A0R0CYJ8)
  UDP-N-acetyl-alpha-D-muramoyl-L-alanyl-D-glutamate + meso-2,6-diaminopimelate + ATP = UDP-N-acetyl-alpha-D-muramoyl-L-alanyl-gamma-D-glutamyl-meso-2,6-diaminopimelate + ADP + phosphate + H(+) [RHEA:23676]
Member: peptidoglycan glycosyltransferase (EC 2.4.99.28). Genes: ABB28_17005 (A0A0R0CMB5), ABB28_16775 (A0A0R0CQ73), mrdB (ABB28_14705, A0A0R0CSR6), mtgA (ABB28_07525, A0A0R0CX53), ftsW (ABB28_06240, A0A0R0D0Q2), ABB28_11380 (A0A0R0D678)
  [GlcNAc-(1->4)-Mur2Ac(oyl-L-Ala-gamma-D-Glu-L-Lys-D-Ala-D-Ala)](n)-di-trans,octa-cis-undecaprenyl diphosphate + beta-D-GlcNAc-(1->4)-Mur2Ac(oyl-L-Ala-gamma-D-Glu-L-Lys-D-Ala-D-Ala)-di-trans,octa-cis-undecaprenyl diphosphate = [GlcNAc-(1->4)-Mur2Ac(oyl-L-Ala-gamma-D-Glu-L-Lys-D-Ala-D-Ala)](n+1)-di-trans,octa-cis-undecaprenyl diphosphate + di-trans,octa-cis-undecaprenyl diphosphate + H(+) [RHEA:23708]
Member: UDP-N-acetylmuramoyl-tripeptide--D-alanyl-D-alanine ligase (EC 6.3.2.10). Genes: murF (ABB28_06230, A0A0R0DAF8)
  D-alanyl-D-alanine + UDP-N-acetyl-alpha-D-muramoyl-L-alanyl-gamma-D-glutamyl-meso-2,6-diaminopimelate + ATP = UDP-N-acetyl-alpha-D-muramoyl-L-alanyl-gamma-D-glutamyl-meso-2,6-diaminopimeloyl-D-alanyl-D-alanine + ADP + phosphate + H(+) [RHEA:28374]
Member: phospho-N-acetylmuramoyl-pentapeptide-transferase (EC 2.7.8.13). Genes: mraY (ABB28_06235, A0A0R0CYV8)
  UDP-N-acetyl-alpha-D-muramoyl-L-alanyl-gamma-D-glutamyl-meso-2,6-diaminopimeloyl-D-alanyl-D-alanine + di-trans,octa-cis-undecaprenyl phosphate = di-trans,octa-cis-undecaprenyl diphospho-N-acetyl-alpha-D-muramoyl-L-alanyl-D-glutamyl-meso-2,6-diaminopimeloyl-D-alanyl-D-alanine + UMP [RHEA:28386]
Member: undecaprenyldiphospho-muramoylpentapeptide beta-N-acetylglucosaminyltransferase (EC 2.4.1.227). Genes: murG (ABB28_06245, A0A0R0DAX6)
  di-trans,octa-cis-undecaprenyl diphospho-N-acetyl-alpha-D-muramoyl-L-alanyl-D-glutamyl-meso-2,6-diaminopimeloyl-D-alanyl-D-alanine + UDP-N-acetyl-alpha-D-glucosamine = di-trans,octa-cis-undecaprenyl diphospho-[N-acetyl-alpha-D-glucosaminyl-(1->4)]-N-acetyl-alpha-D-muramoyl-L-alanyl-D-glutamyl-meso-2,6-diaminopimeloyl-D-alanyl-D-alanine + UDP + H(+) [RHEA:31227]
Member: UDP-N-acetyl-alpha-D-muramoyl-L-alanyl-L-glutamate epimerase (EC 5.1.1.23). Genes: murL (ABB28_02130, A0A0R0DGK5)
  UDP-N-acetyl-alpha-D-muramoyl-L-alanyl-L-glutamate + ATP + H2O = UDP-N-acetyl-alpha-D-muramoyl-L-alanyl-D-glutamate + AMP + diphosphate + H(+) [RHEA:58812]
Member: UDP-N-acetylmuramoyl-L-alanine--L-glutamate ligase (EC 6.3.2.53). Genes: murD (ABB28_02135, A0A0R0D5N5)
  UDP-N-acetyl-alpha-D-muramoyl-L-alanine + L-glutamate + ATP = UDP-N-acetyl-alpha-D-muramoyl-L-alanyl-L-glutamate + ADP + phosphate + H(+) [RHEA:58816]
Other members. Genes: ftsI (ABB28_06220, A0A0R0CYL3), ABB28_07710 (A0A0R0CYY6), mrdA (ABB28_14710, A0A0R0D1T9), ABB28_14690 (A0A0R0D3U2), ABB28_14815 (A0A0R0D494), murJ (ABB28_14400, A0A0R0D5L7)
